Organism: Porifericola rhodea NBRC 107748, genome GCF_030506305.1 (Bacteroidota); 15 of 15 orthologous groups of one pathway present.

- AccA, Acetyl-CoA carboxylase alpha subunit (COG0825; EC 6.4.1.2): PZB74_RS20535 (WP_302239114.1, 314 aa)
- AccB, Biotin carboxyl carrier protein (COG0511): PZB74_RS06195 (WP_302241498.1, 168 aa)
- AccC, Biotin carboxylase (COG0439; EC 6.3.4.14): PZB74_RS07700 (WP_302241915.1, 406 aa), PZB74_RS11735 (WP_302236172.1, 424 aa)
- AccD, Acetyl-CoA carboxylase beta subunit (COG0777; EC 6.4.1.2): PZB74_RS02930 (WP_302240634.1, 280 aa)
- FabD, Malonyl CoA-acyl carrier protein transacylase (COG0331; EC 2.3.1.39): PZB74_RS19520 (WP_302238844.1, 291 aa)
- FabH, 3-oxoacyl-[acyl-carrier-protein] synthase III (COG0332; EC 2.3.1.41;EC 2.3.1.180): PZB74_RS01735 (WP_302240256.1, 333 aa), PZB74_RS06205 (WP_302241500.1, 333 aa), PZB74_RS15690 (WP_302237762.1, 367 aa)
- FabG, 3-oxoacyl-[acyl-carrier-protein] reductase (COG1028; EC 1.1.1.100): PZB74_RS01130 (WP_302240079.1, 260 aa), PZB74_RS01150 (WP_302240085.1, 261 aa), PZB74_RS02455 (WP_302240484.1, 266 aa), PZB74_RS02730 (WP_302240572.1, 264 aa), PZB74_RS03070 (WP_302240681.1, 272 aa), PZB74_RS04345 (WP_302241087.1, 248 aa), PZB74_RS04805 (WP_302241205.1, 255 aa), PZB74_RS06780 (WP_302242758.1, 289 aa), PZB74_RS07785 (WP_302241940.1, 252 aa), PZB74_RS08515 (WP_302242128.1, 262 aa), PZB74_RS09360 (WP_302242330.1, 707 aa), PZB74_RS10080 (WP_302242473.1, 2417 aa), PZB74_RS10115 (WP_302242481.1, 256 aa), PZB74_RS11780 (WP_302236191.1, 283 aa), PZB74_RS15215 (WP_302237532.1, 261 aa), PZB74_RS15670 (WP_302237751.1, 262 aa), PZB74_RS17170 (WP_302238363.1, 285 aa), PZB74_RS17210 (WP_302238380.1, 231 aa), PZB74_RS18295 (WP_302238609.1, 239 aa), PZB74_RS19380 (WP_302238816.1, 271 aa), PZB74_RS20980 (WP_302239239.1, 263 aa), PZB74_RS22140 (WP_302239588.1, 243 aa), PZB74_RS22340 (WP_302239651.1, 256 aa)
- FabA, 3-hydroxymyristoyl/3-hydroxydecanoyl-[acyl carrier protein] dehydratase (COG0764; EC 4.2.1.59): PZB74_RS05415 (WP_302242751.1, 464 aa)
- FabI, Enoyl-[acyl-carrier-protein] reductase (COG0623; EC 1.3.1.9): PZB74_RS04845 (WP_302241214.1, 270 aa)
- FabB, 3-oxoacyl-[acyl-carrier-protein] synthase (COG0304; EC 2.3.1.41): PZB74_RS15800 (WP_302237795.1, 417 aa)
- PaaJ, Acetyl-CoA acetyltransferase (COG0183; EC 2.3.1.9): PZB74_RS04055 (WP_302240997.1, 393 aa), PZB74_RS07440 (WP_302241837.1, 391 aa)
- FadB, 3-hydroxyacyl-CoA dehydrogenase (COG1250; EC 1.1.1.35): PZB74_RS06140 (WP_302241487.1, 801 aa), PZB74_RS17815 (WP_302238518.1, 295 aa)
- CaiD, Enoyl-CoA hydratase/carnithine racemase (COG1024; EC 4.2.1.17;EC 4.2.1.149): PZB74_RS01835 (WP_302242869.1, 260 aa), PZB74_RS02835 (WP_302240609.1, 261 aa), PZB74_RS06140 (WP_302241487.1, 801 aa), PZB74_RS16380 (WP_302238043.1, 270 aa)
- CaiA, Acyl-CoA dehydrogenase (COG1960; EC 1.3.99.-): PZB74_RS06700 (WP_302241621.1, 379 aa), PZB74_RS10465 (WP_302242557.1, 369 aa), PZB74_RS13515 (WP_302236866.1, 598 aa), PZB74_RS16370 (WP_302238039.1, 379 aa)
- AcpP, Acyl carrier protein (COG0236): PZB74_RS15805 (WP_302237796.1, 78 aa)

Pathway or system: Fatty acids biosynthesis.
